# Acarbose and validamycin biosynthesis - Pedobacter mucosus
KEGG pathway pmuo00525
Organism: Pedobacter mucosus (Prokaryotes > Bacteria > Bacteroidota > Pedobacter)
Projected from a reference pathway through KEGG orthologs, so not all of it need apply to this organism.
Class: Metabolism > Biosynthesis of other secondary metabolites

Reactions:
* D-Glucose 1-phosphate => dTDP-glucose. dTTP + D-Glucose 1-phosphate <=> Diphosphate + dTDP-glucose (R02328, EC 2.7.7.24). Catalysed by glucose-1-phosphate thymidylyltransferase: rfbA (LOK61_16130).
* dTDP-glucose => dTDP-4-oxo-6-deoxy-D-glucose. dTDP-glucose <=> dTDP-4-oxo-6-deoxy-D-glucose + H2O (R06513, EC 4.2.1.46). Catalysed by dTDP-glucose 4,6-dehydratase: rfbB (LOK61_16145), LOK61_20690.
